Glutathione biosynthesis in Pyricularia oryzae 70-15

Class: Sulfur metabolism. Proteins placed by automatic annotation (unreviewed entries).

Sub-pathway: glutathione from L-cysteine and L-glutamate
Step 1 of 2: glutamate--cysteine ligase (EC 6.3.2.2). Genes: MGG_07317 (G4MV08)
  L-cysteine + L-glutamate + ATP = gamma-L-glutamyl-L-cysteine + ADP + phosphate + H(+) [RHEA:13285]
Step 2 of 2: glutathione synthase (EC 6.3.2.3). Genes: MGG_06454 (G4N783)
  gamma-L-glutamyl-L-cysteine + glycine + ATP = glutathione + ADP + phosphate + H(+) [RHEA:13557]

Not placed at a step:
Other members. Genes: MGG_01345 (G4MYN8)
